Coenzyme A biosynthesis in Bradyrhizobium oligotrophicum S58

Class: Cofactor biosynthesis. Proteins placed by automatic annotation (unreviewed entries).

Sub-pathway: CoA from (R)-pantothenate
Step 1 of 5: pantothenate kinase (EC 2.7.1.33). Genes: coaA (S58_02290, M4Z009), S58_05540 (M4Z0H7)
  (R)-pantothenate + ATP = (R)-4'-phosphopantothenate + ADP + H(+) [RHEA:16373]
Step 3 of 5: phosphopantothenoylcysteine decarboxylase (EC 4.1.1.36); phosphopantothenate--cysteine ligase (CTP) (EC 6.3.2.5). Genes: coaBC (S58_00840, M4ZIN8)
  N-[(R)-4-phosphopantothenoyl]-L-cysteine + H(+) = (R)-4'-phosphopantetheine + CO2 [RHEA:16793]
  (R)-4'-phosphopantothenate + L-cysteine + CTP = N-[(R)-4-phosphopantothenoyl]-L-cysteine + CMP + diphosphate + H(+) [RHEA:19397]
Step 4 of 5: pantetheine-phosphate adenylyltransferase (EC 2.7.7.3). Genes: coaD (S58_40190, M4ZUM3)
  (R)-4'-phosphopantetheine + ATP + H(+) = 3'-dephospho-CoA + diphosphate [RHEA:19801]
Step 5 of 5: dephospho-CoA kinase (EC 2.7.1.24). Genes: coaE (S58_02130, M4Z0P0)
  3'-dephospho-CoA + ATP = ADP + CoA + H(+) [RHEA:18245]
